Organism: Vanilla planifolia
Source: MapMan bin assignment (PLAZA 5.0)

Genes assigned to this bin (1):
- HPP92_015598

MapMan bin: Photosynthesis > photophosphorylation > photosystem II > photosynthetic acclimation > regulatory phosphorylation > protein kinase (STN8)
Identifier: 1.1.1.5.1.2
Parent bin: Photosynthesis > photophosphorylation > photosystem II > photosynthetic acclimation > regulatory phosphorylation
